Pyruvate fermentation in Paenibacillus monticola

Class: Fermentation. Proteins placed by automatic annotation (unreviewed entries).

Sub-pathway: formate from pyruvate
Step 1 of 1: formate C-acetyltransferase (EC 2.3.1.54). Genes: pflB (GJB61_11350, A0A7X2H4X2)
  formate + acetyl-CoA = pyruvate + CoA [RHEA:11844]
